One subsystem of EMBL GEMs Octadecabacter temperatus SB1, a genome-scale metabolic model of Octadecabacter temperatus SB1: 15 reactions and 10 genes.
The model file names no subsystems; reactions are grouped by the subsystem or pathway that their identifiers have in BiGG, VMH, KEGG or MetaCyc, so a group may be only a fragment of its pathway.

1. 3-deoxy -D-manno-octulosonic -acid 8-phosphate synthase, EC 2.5.1.55
   D-Arabinose 5-phosphate + H2O + Phosphoenolpyruvate → 3-Deoxy-D-manno-octulosonate 8-phosphate + Phosphate  (cytosol)
   Genes: WP_049835365.1

2. 3-deoxy-manno-octulosonate-8-phosphatase, EC 3.1.3.45
   H2O + 3-Deoxy-D-manno-octulosonate 8-phosphate → 3-Deoxy-D-manno-2-octulosonate + Phosphate  (cytosol)

3. 3-deoxy-manno-octulosonate cytidylyltransferase, EC 2.7.7.38
   CTP + 3-Deoxy-D-manno-2-octulosonate → CMP-3-deoxy-D-manno-octulosonate + Diphosphate  (cytosol)
   Genes: WP_049835834.1

4. 3-deoxy-D-manno-octulosonic acid transferase, EC 2.4.99.12
   CMP-3-deoxy-D-manno-octulosonate + 2,3,2'3'-Tetrakis(beta-hydroxymyristoyl)-D-glucosaminyl-1,6-beta-D-glucosamine 1,4'-bisphosphate → CMP + H+ + KDO-lipid IV(A)  (cytosol)
   Genes: WP_049836170.1 or WP_082166460.1

5. 3-deoxy-D-manno-octulosonic acid transferase, EC 2.4.99.13
   CMP-3-deoxy-D-manno-octulosonate + KDO-lipid IV(A) → CMP + H+ + KDO(2)-lipid IV(A)  (cytosol)
   Genes: WP_049836170.1 or WP_082166460.1

6. Galactosyltransferase LPS O antigen biosynthesis
   Undecaprenyl phosphate + UDPgalactose → UMP + Undecaprenyl-diphosphate-galactose  (cytosol)

7. Rhamnosyl transferase LPS O antigen biosynthesis
   DTDP-L-rhamnose + Undecaprenyl-diphosphate-galactose → DTDP + H+ + Undecaprenyl-diphosphate-galactose-rhamnose  (cytosol)

8. Mannosyl transferase LPS O antigen biosynthesis
   GDP-D-mannose + Undecaprenyl-diphosphate-galactose-rhamnose → GDP + H+ + Undecaprenyl-diphosphate-galactose-rhamnose-mannose  (cytosol)

9. Abequosyl transferase LPS O antigen biosynthesis
   Undecaprenyl-diphosphate-galactose-rhamnose-mannose + CDP-abequose → CDP + H+ + Undecaprenyl diphosphate galactose-rhamnose-mannose-abequose  (cytosol)

10. UDP-N-acetylglucosamine acyltransferase, EC 2.3.1.129
   (R)-3-Hydroxytetradecanoyl-[acyl-carrier protein] + UDP-N-acetyl-D-glucosamine ⇌ Acyl carrier protein + UDP-3-O-(3-hydroxytetradecanoyl)-N-acetylglucosamine  (cytosol)
   Genes: WP_049834285.1 or (WP_049834285.1 and WP_049834799.1)

11. UDP-3-O-acetylglucosamine deacetylase, EC 3.5.1.108
   H2O + UDP-3-O-(3-hydroxytetradecanoyl)-N-acetylglucosamine → Acetate + UDP-3-O-(3-hydroxytetradecanoyl)-D-glucosamine  (cytosol)
   Genes: WP_049836062.1

12. UDP-3-O-(3-hydroxymyristoyl)glucosamine acyltransferase, EC 2.3.1.191
   (R)-3-Hydroxytetradecanoyl-[acyl-carrier protein] + UDP-3-O-(3-hydroxytetradecanoyl)-D-glucosamine → Acyl carrier protein + H+ + UDP-2,3-bis(3-hydroxytetradecanoyl)glucosamine  (cytosol)
   Genes: WP_049834258.1

13. Lipid A disaccaride synthase, EC 2.4.1.182
   2,3-Bis(3-hydroxytetradecanoyl)-beta-D-glucosaminyl 1-phosphate + UDP-2,3-bis(3-hydroxytetradecanoyl)glucosamine → H+ + Lipid A Disaccharide + UDP  (cytosol)
   Genes: WP_049834287.1

14. Tetraacyldisaccharide 4'kinase, EC 2.7.1.130
   ATP + Lipid A Disaccharide → ADP + H+ + 2,3,2'3'-Tetrakis(beta-hydroxymyristoyl)-D-glucosaminyl-1,6-beta-D-glucosamine 1,4'-bisphosphate  (cytosol)
   Genes: WP_049835770.1

15. UDP-sugar hydrolase, EC 3.6.1.54
   H2O + UDP-2,3-bis(3-hydroxytetradecanoyl)glucosamine → 2 H+ + 2,3-Bis(3-hydroxytetradecanoyl)-beta-D-glucosaminyl 1-phosphate + UMP  (cytosol)

Genes: WP_049835834.1, WP_049835365.1, WP_049834287.1, WP_049836170.1, WP_082166460.1, WP_049835770.1, WP_049834258.1, WP_049834285.1, WP_049834799.1, WP_049836062.1

Subsystem: Lipopolysaccharide Biosynthesis / Recycling